Organism: Aegilops tauschii
Source: MapMan bin assignment (PLAZA 5.0)

Group-II (24):
AET1Gv20714500, AET3Gv20915900, AET2Gv20781700, AET6Gv20736100, AET5Gv20492200, AET3Gv20878600, AET5Gv20224700, AET3Gv21222500, AET7Gv20530100, AET7Gv20566800, AET6Gv20729100, AET2Gv20626000, AET3Gv21114500, AET2Gv21051600, AET6Gv20491400, AET5Gv20284000, AET3Gv20864400, AET5Gv20486900, AET3Gv20781900, AET7Gv20496200, AET6Gv20691400, AET4Gv20529400, AET6Gv21016700, AET7Gv20577700

Group-III (13):
AET2Gv20675100, AET2Gv20996200, AET2Gv21244800, AET3Gv20840700, AET4Gv20578600, AET4Gv20595100, AET6Gv20450800, AET6Gv20663200, AET6Gv20674700, AET6Gv20772400, AET6Gv20936100, AET6Gv20936500, AET7Gv20507900

Bifunctional co-chaperone (2):
AET1Gv20032000, AET7Gv20792700

MapMan bin: Protein homeostasis > ubiquitin-proteasome system > ubiquitin-fold protein conjugation > ubiquitin conjugation (ubiquitylation) > ubiquitin-ligase E3 activities > U-Box E3 ligase activities
Identifier: 19.2.2.1.4.2
Parent bin: Protein homeostasis > ubiquitin-proteasome system > ubiquitin-fold protein conjugation > ubiquitin conjugation (ubiquitylation) > ubiquitin-ligase E3 activities
Child terms with annotated genes: Protein homeostasis > ubiquitin-proteasome system > ubiquitin-fold protein conjugation > ubiquitin conjugation (ubiquitylation) > ubiquitin-ligase E3 activities > U-Box E3 ligase activities > group-II ligase (24); Protein homeostasis > ubiquitin-proteasome system > ubiquitin-fold protein conjugation > ubiquitin conjugation (ubiquitylation) > ubiquitin-ligase E3 activities > U-Box E3 ligase activities > group-III ligase (13); Protein homeostasis > ubiquitin-proteasome system > ubiquitin-fold protein conjugation > ubiquitin conjugation (ubiquitylation) > ubiquitin-ligase E3 activities > U-Box E3 ligase activities > bifunctional co-chaperone and E3 ubiquitin ligase (CHIP) (2)
